# Fatty acid degradation - Alkalicoccobacillus gibsonii
KEGG pathway bgi00071
Organism: Alkalicoccobacillus gibsonii (Prokaryotes > Bacteria > Bacilli > Alkalicoccobacillus)
Projected from a reference pathway through KEGG orthologs, so not all of it need apply to this organism.
Class: Metabolism > Lipid metabolism

## beta-Oxidation (module M00087, partly present)
1) Palmitoyl-CoA => trans-Hexadec-2-enoyl-CoA. Reaction R01279. No gene is listed for this step.
2) trans-Hexadec-2-enoyl-CoA <=> (S)-3-Hydroxyhexadecanoyl-CoA. (S)-3-Hydroxyhexadecanoyl-CoA <=> trans-Hexadec-2-enoyl-CoA + H2O (R04738, EC 4.2.1.17). Catalysed by enoyl-CoA hydratase: BGM20_08210.
3) (S)-3-Hydroxyhexadecanoyl-CoA <=> 3-Oxopalmitoyl-CoA. (S)-3-Hydroxyhexadecanoyl-CoA + NAD+ <=> 3-Oxopalmitoyl-CoA + NADH + H+ (R04737, EC 1.1.1.35). Catalysed by 3-hydroxyacyl-CoA dehydrogenase: BGM20_10530.
4) 3-Oxopalmitoyl-CoA <=> Tetradecanoyl-CoA + Acetyl-CoA. Tetradecanoyl-CoA + Acetyl-CoA <=> CoA + 3-Oxopalmitoyl-CoA (R03991, EC 2.3.1.16). Catalysed by acetyl-CoA acyltransferase: BGM20_10525.
5) Tetradecanoyl-CoA => trans-Tetradec-2-enoyl-CoA. Reaction R03990. No gene is listed for this step.
6) trans-Tetradec-2-enoyl-CoA <=> (S)-3-Hydroxytetradecanoyl-CoA. (S)-3-Hydroxytetradecanoyl-CoA <=> trans-Tetradec-2-enoyl-CoA + H2O (R04740, EC 4.2.1.17). Catalysed by enoyl-CoA hydratase: BGM20_08210.
7) (S)-3-Hydroxytetradecanoyl-CoA <=> 3-Oxotetradecanoyl-CoA. (S)-3-Hydroxytetradecanoyl-CoA + NAD+ <=> 3-Oxotetradecanoyl-CoA + NADH (R04739, EC 1.1.1.35). Catalysed by 3-hydroxyacyl-CoA dehydrogenase: BGM20_10530.
8) 3-Oxotetradecanoyl-CoA <=> Lauroyl-CoA + Acetyl-CoA. Lauroyl-CoA + Acetyl-CoA <=> CoA + 3-Oxotetradecanoyl-CoA (R03858, EC 2.3.1.16). Catalysed by acetyl-CoA acyltransferase: BGM20_10525.
9) Lauroyl-CoA => 2-trans-Dodecenoyl-CoA. Reaction R03857. No gene is listed for this step.
10) 2-trans-Dodecenoyl-CoA <=> (S)-3-Hydroxydodecanoyl-CoA. (S)-3-Hydroxydodecanoyl-CoA <=> 2-trans-Dodecenoyl-CoA + H2O (R04170, EC 4.2.1.17). Catalysed by enoyl-CoA hydratase: BGM20_08210.
11) (S)-3-Hydroxydodecanoyl-CoA <=> 3-Oxododecanoyl-CoA. (S)-3-Hydroxydodecanoyl-CoA + NAD+ <=> 3-Oxododecanoyl-CoA + NADH + H+ (R04741, EC 1.1.1.35). Catalysed by 3-hydroxyacyl-CoA dehydrogenase: BGM20_10530.
12) 3-Oxododecanoyl-CoA <=> Decanoyl-CoA + Acetyl-CoA. Decanoyl-CoA + Acetyl-CoA <=> CoA + 3-Oxododecanoyl-CoA (R04742, EC 2.3.1.16). Catalysed by acetyl-CoA acyltransferase: BGM20_10525.
13) Decanoyl-CoA => trans-Dec-2-enoyl-CoA. Reaction R04754. No gene is listed for this step.
14) trans-Dec-2-enoyl-CoA <=> (S)-Hydroxydecanoyl-CoA. (S)-Hydroxydecanoyl-CoA <=> trans-Dec-2-enoyl-CoA + H2O (R04744, EC 4.2.1.17). Catalysed by enoyl-CoA hydratase: BGM20_08210.
15) (S)-Hydroxydecanoyl-CoA <=> 3-Oxodecanoyl-CoA. (S)-Hydroxydecanoyl-CoA + NAD+ <=> 3-Oxodecanoyl-CoA + NADH + H+ (R04743, EC 1.1.1.35). Catalysed by 3-hydroxyacyl-CoA dehydrogenase: BGM20_10530.
16) 3-Oxodecanoyl-CoA <=> Octanoyl-CoA + Acetyl-CoA. Octanoyl-CoA + Acetyl-CoA <=> CoA + 3-Oxodecanoyl-CoA (R03778, EC 2.3.1.16). Catalysed by acetyl-CoA acyltransferase: BGM20_10525.
17) Octanoyl-CoA => trans-Oct-2-enoyl-CoA. Reaction R03777. No gene is listed for this step.
18) trans-Oct-2-enoyl-CoA <=> (S)-3-Hydroxyoctanoyl-CoA. (S)-3-Hydroxyoctanoyl-CoA <=> trans-Oct-2-enoyl-CoA + H2O (R04746, EC 4.2.1.17). Catalysed by enoyl-CoA hydratase: BGM20_08210.
19) (S)-3-Hydroxyoctanoyl-CoA <=> 3-Oxooctanoyl-CoA. (S)-3-Hydroxyoctanoyl-CoA + NAD+ <=> 3-Oxooctanoyl-CoA + NADH + H+ (R04745, EC 1.1.1.35). Catalysed by 3-hydroxyacyl-CoA dehydrogenase: BGM20_10530.
20) 3-Oxooctanoyl-CoA <=> Hexanoyl-CoA + Acetyl-CoA. Hexanoyl-CoA + Acetyl-CoA <=> CoA + 3-Oxooctanoyl-CoA (R04747, EC 2.3.1.16). Catalysed by acetyl-CoA acyltransferase: BGM20_10525.
21) Hexanoyl-CoA => trans-Hex-2-enoyl-CoA. Reaction R04751. No gene is listed for this step.
22) trans-Hex-2-enoyl-CoA <=> (S)-Hydroxyhexanoyl-CoA. Reaction R04749. No gene is listed for this step.
23) (S)-Hydroxyhexanoyl-CoA <=> 3-Oxohexanoyl-CoA. (S)-Hydroxyhexanoyl-CoA + NAD+ <=> 3-Oxohexanoyl-CoA + NADH + H+ (R04748, EC 1.1.1.35). Catalysed by 3-hydroxyacyl-CoA dehydrogenase: BGM20_10530.
24) 3-Oxohexanoyl-CoA <=> Butanoyl-CoA + Acetyl-CoA. Acetyl-CoA + Butanoyl-CoA <=> CoA + 3-Oxohexanoyl-CoA (R01177, EC 2.3.1.16, 2.3.1.9). Catalysed by acetyl-CoA C-acetyltransferase: BGM20_20450, BGM20_05830; acetyl-CoA acyltransferase: BGM20_10525.
25) Butanoyl-CoA => Crotonoyl-CoA. Reaction R01175. No gene is listed for this step.
26) Crotonoyl-CoA <=> (S)-3-Hydroxybutanoyl-CoA. (S)-3-Hydroxybutanoyl-CoA <=> Crotonoyl-CoA + H2O (R03026, EC 4.2.1.17). Catalysed by enoyl-CoA hydratase: BGM20_08210.
27) (S)-3-Hydroxybutanoyl-CoA <=> Acetoacetyl-CoA. (S)-3-Hydroxybutanoyl-CoA + NAD+ <=> Acetoacetyl-CoA + NADH + H+ (R01975, EC 1.1.1.35). Catalysed by 3-hydroxyacyl-CoA dehydrogenase: BGM20_10530.
28) Acetoacetyl-CoA <=> Acetyl-CoA. 2 Acetyl-CoA <=> CoA + Acetoacetyl-CoA (R00238, EC 2.3.1.16, 2.3.1.9). Catalysed by acetyl-CoA C-acetyltransferase: BGM20_20450, BGM20_05830; acetyl-CoA acyltransferase: BGM20_10525.

## Further reactions
Hexadecanoic acid <=> Palmitoyl-CoA. ATP + Hexadecanoic acid + CoA <=> AMP + Palmitoyl-CoA + Diphosphate (R01280, EC 6.2.1.3). Catalysed by long-chain-fatty-acid---CoA ligase: BGM20_20410, BGM20_08220.
Primary alcohol <=> Aldehyde. Primary alcohol + NAD+ <=> Aldehyde + NADH + H+ (R00623, EC 1.1.1.1). Catalysed by S-(hydroxymethyl)glutathione dehydrogenase / alcohol dehydrogenase: BGM20_07375.
Aldehyde <=> Fatty acid. Aldehyde + NAD+ + H2O <=> Fatty acid + NADH + H+ (R00631, EC 1.2.1.3). Catalysed by aldehyde dehydrogenase (NAD+): BGM20_13245, BGM20_14200, BGM20_13695, BGM20_04240.
Fatty acid => alpha-Hydroxy fatty acid. [Reduced NADPH---hemoprotein reductase] + Fatty acid + Oxygen <=> alpha-Hydroxy fatty acid + [Oxidized NADPH---hemoprotein reductase] + H2O (R04121, EC 1.14.14.1). Catalysed by cytochrome P450 / NADPH-cytochrome P450 reductase: BGM20_18795, BGM20_07470.

## Modules complete in this genome
beta-Oxidation, acyl-CoA synthesis (M00086)
